Malonyl-CoA biosynthesis in Caballeronia glathei

Class: Lipid metabolism. Proteins placed by automatic annotation (unreviewed entries).

Sub-pathway: malonyl-CoA from acetyl-CoA
Step 1 of 1: biotin carboxylase (EC 6.3.4.14). Genes: BG61_25750 (A0A069PIB6), BG61_05195 (A0A069PZH3)
  N(6)-biotinyl-L-lysyl-[protein] + hydrogencarbonate + ATP = N(6)-carboxybiotinyl-L-lysyl-[protein] + ADP + phosphate + H(+) [RHEA:13501]
Step 1 of 1: acetyl-CoA carboxytransferase (EC 2.1.3.15). Genes: accD (BG61_37215, A0A069PE56), accA (BG61_38225, A0A069PRX8)
  N(6)-carboxybiotinyl-L-lysyl-[protein] + acetyl-CoA = N(6)-biotinyl-L-lysyl-[protein] + malonyl-CoA [RHEA:54728]
